Organism: Solanum melongena
Source: PlantRegMap (part 2 of 2)
Method: promoter scan with the factor's binding motif, no further support

Genes with the motif in their promoter, continued:
Sme2.5_03318.1_g00004.1, Sme2.5_03321.1_g00008.1, Sme2.5_03321.1_g00009.1, Sme2.5_03325.1_g00001.1, Sme2.5_03341.1_g00004.1, Sme2.5_03344.1_g00004.1, Sme2.5_03347.1_g00005.1, Sme2.5_03371.1_g00005.1, Sme2.5_03376.1_g00007.1, Sme2.5_03383.1_g00008.1, Sme2.5_03391.1_g00005.1, Sme2.5_03391.1_g00006.1, Sme2.5_03396.1_g00008.1, Sme2.5_03402.1_g00003.1, Sme2.5_03410.1_g00006.1, Sme2.5_03428.1_g00003.1, Sme2.5_03433.1_g00004.1, Sme2.5_03439.1_g00004.1, Sme2.5_03449.1_g00008.1, Sme2.5_03455.1_g00004.1, Sme2.5_03461.1_g00003.1, Sme2.5_03464.1_g00008.1, Sme2.5_03480.1_g00004.1, Sme2.5_03491.1_g00002.1, Sme2.5_03504.1_g00003.1,
Sme2.5_03515.1_g00005.1, Sme2.5_03527.1_g00002.1, Sme2.5_03537.1_g00004.1, Sme2.5_03548.1_g00003.1, Sme2.5_03564.1_g00007.1, Sme2.5_03572.1_g00010.1, Sme2.5_03581.1_g00005.1, Sme2.5_03585.1_g00007.1, Sme2.5_03588.1_g00001.1, Sme2.5_03588.1_g00005.1, Sme2.5_03592.1_g00007.1, Sme2.5_03596.1_g00003.1, Sme2.5_03601.1_g00002.1, Sme2.5_03613.1_g00005.1, Sme2.5_03652.1_g00002.1, Sme2.5_03655.1_g00004.1, Sme2.5_03661.1_g00006.1, Sme2.5_03676.1_g00005.1, Sme2.5_03678.1_g00007.1, Sme2.5_03681.1_g00016.1, Sme2.5_03701.1_g00002.1, Sme2.5_03713.1_g00004.1, Sme2.5_03717.1_g00002.1, Sme2.5_03723.1_g00001.1, Sme2.5_03734.1_g00003.1,
Sme2.5_03737.1_g00008.1, Sme2.5_03772.1_g00006.1, Sme2.5_03780.1_g00002.1, Sme2.5_03803.1_g00003.1, Sme2.5_03837.1_g00004.1, Sme2.5_03838.1_g00003.1, Sme2.5_03865.1_g00001.1, Sme2.5_03868.1_g00006.1, Sme2.5_03876.1_g00006.1, Sme2.5_03890.1_g00002.1, Sme2.5_03893.1_g00002.1, Sme2.5_03917.1_g00002.1, Sme2.5_03936.1_g00011.1, Sme2.5_03961.1_g00005.1, Sme2.5_03977.1_g00004.1, Sme2.5_03980.1_g00004.1, Sme2.5_03999.1_g00004.1, Sme2.5_04007.1_g00009.1, Sme2.5_04007.1_g00010.1, Sme2.5_04029.1_g00006.1, Sme2.5_04044.1_g00001.1, Sme2.5_04044.1_g00002.1, Sme2.5_04044.1_g00005.1, Sme2.5_04045.1_g00002.1, Sme2.5_04060.1_g00004.1,
Sme2.5_04090.1_g00002.1, Sme2.5_04110.1_g00007.1, Sme2.5_04111.1_g00004.1, Sme2.5_04121.1_g00003.1, Sme2.5_04128.1_g00001.1, Sme2.5_04143.1_g00002.1, Sme2.5_04145.1_g00002.1, Sme2.5_04169.1_g00002.1, Sme2.5_04174.1_g00001.1, Sme2.5_04174.1_g00006.1, Sme2.5_04176.1_g00005.1, Sme2.5_04178.1_g00002.1, Sme2.5_04196.1_g00008.1, Sme2.5_04200.1_g00001.1, Sme2.5_04218.1_g00003.1, Sme2.5_04228.1_g00002.1, Sme2.5_04241.1_g00003.1, Sme2.5_04251.1_g00007.1, Sme2.5_04291.1_g00007.1, Sme2.5_04332.1_g00007.1, Sme2.5_04354.1_g00003.1, Sme2.5_04387.1_g00009.1, Sme2.5_04405.1_g00008.1, Sme2.5_04424.1_g00001.1, Sme2.5_04437.1_g00002.1,
Sme2.5_04444.1_g00003.1, Sme2.5_04447.1_g00002.1, Sme2.5_04449.1_g00004.1, Sme2.5_04452.1_g00002.1, Sme2.5_04452.1_g00003.1, Sme2.5_04453.1_g00004.1, Sme2.5_04465.1_g00004.1, Sme2.5_04478.1_g00003.1, Sme2.5_04492.1_g00001.1, Sme2.5_04494.1_g00002.1, Sme2.5_04506.1_g00008.1, Sme2.5_04519.1_g00002.1, Sme2.5_04547.1_g00003.1, Sme2.5_04550.1_g00005.1, Sme2.5_04552.1_g00005.1, Sme2.5_04565.1_g00002.1, Sme2.5_04565.1_g00003.1, Sme2.5_04581.1_g00005.1, Sme2.5_04599.1_g00001.1, Sme2.5_04601.1_g00001.1, Sme2.5_04608.1_g00006.1, Sme2.5_04658.1_g00004.1, Sme2.5_04658.1_g00005.1, Sme2.5_04678.1_g00002.1, Sme2.5_04699.1_g00004.1,
Sme2.5_04730.1_g00001.1, Sme2.5_04743.1_g00005.1, Sme2.5_04748.1_g00003.1, Sme2.5_04759.1_g00005.1, Sme2.5_04786.1_g00001.1, Sme2.5_04789.1_g00003.1, Sme2.5_04797.1_g00008.1, Sme2.5_04806.1_g00006.1, Sme2.5_04810.1_g00005.1, Sme2.5_04836.1_g00003.1, Sme2.5_04836.1_g00004.1, Sme2.5_04836.1_g00005.1, Sme2.5_04839.1_g00003.1, Sme2.5_04848.1_g00005.1, Sme2.5_04878.1_g00003.1, Sme2.5_04884.1_g00004.1, Sme2.5_04902.1_g00002.1, Sme2.5_04930.1_g00005.1, Sme2.5_04998.1_g00004.1, Sme2.5_05014.1_g00001.1, Sme2.5_05037.1_g00007.1, Sme2.5_05050.1_g00001.1, Sme2.5_05080.1_g00003.1, Sme2.5_05104.1_g00004.1, Sme2.5_05106.1_g00003.1,
Sme2.5_05114.1_g00002.1, Sme2.5_05137.1_g00005.1, Sme2.5_05138.1_g00002.1, Sme2.5_05152.1_g00003.1, Sme2.5_05158.1_g00004.1, Sme2.5_05173.1_g00004.1, Sme2.5_05179.1_g00004.1, Sme2.5_05184.1_g00005.1, Sme2.5_05186.1_g00002.1, Sme2.5_05194.1_g00001.1, Sme2.5_05198.1_g00001.1, Sme2.5_05201.1_g00005.1, Sme2.5_05211.1_g00006.1, Sme2.5_05213.1_g00004.1, Sme2.5_05225.1_g00006.1, Sme2.5_05238.1_g00005.1, Sme2.5_05247.1_g00006.1, Sme2.5_05258.1_g00002.1, Sme2.5_05258.1_g00003.1, Sme2.5_05273.1_g00010.1, Sme2.5_05276.1_g00007.1, Sme2.5_05283.1_g00001.1, Sme2.5_05302.1_g00002.1, Sme2.5_05304.1_g00001.1, Sme2.5_05312.1_g00003.1,
Sme2.5_05312.1_g00004.1, Sme2.5_05356.1_g00011.1, Sme2.5_05363.1_g00004.1, Sme2.5_05381.1_g00003.1, Sme2.5_05396.1_g00001.1, Sme2.5_05396.1_g00007.1, Sme2.5_05396.1_g00008.1, Sme2.5_05447.1_g00004.1, Sme2.5_05447.1_g00005.1, Sme2.5_05449.1_g00003.1, Sme2.5_05459.1_g00005.1, Sme2.5_05506.1_g00004.1, Sme2.5_05532.1_g00005.1, Sme2.5_05546.1_g00001.1, Sme2.5_05555.1_g00001.1, Sme2.5_05570.1_g00003.1, Sme2.5_05577.1_g00001.1, Sme2.5_05584.1_g00005.1, Sme2.5_05587.1_g00003.1, Sme2.5_05595.1_g00005.1, Sme2.5_05602.1_g00003.1, Sme2.5_05606.1_g00003.1, Sme2.5_05613.1_g00003.1, Sme2.5_05640.1_g00003.1, Sme2.5_05653.1_g00003.1,
Sme2.5_05699.1_g00005.1, Sme2.5_05699.1_g00008.1, Sme2.5_05704.1_g00002.1, Sme2.5_05705.1_g00001.1, Sme2.5_05708.1_g00007.1, Sme2.5_05712.1_g00001.1, Sme2.5_05712.1_g00002.1, Sme2.5_05716.1_g00002.1, Sme2.5_05745.1_g00003.1, Sme2.5_05749.1_g00008.1, Sme2.5_05783.1_g00002.1, Sme2.5_05795.1_g00001.1, Sme2.5_05808.1_g00002.1, Sme2.5_05837.1_g00001.1, Sme2.5_05840.1_g00002.1, Sme2.5_05841.1_g00004.1, Sme2.5_05850.1_g00003.1, Sme2.5_05858.1_g00001.1, Sme2.5_05882.1_g00001.1, Sme2.5_05891.1_g00003.1, Sme2.5_05914.1_g00001.1, Sme2.5_05918.1_g00003.1, Sme2.5_05930.1_g00004.1, Sme2.5_05955.1_g00003.1, Sme2.5_05960.1_g00005.1,
Sme2.5_05974.1_g00007.1, Sme2.5_05987.1_g00003.1, Sme2.5_05989.1_g00001.1, Sme2.5_05996.1_g00001.1, Sme2.5_06001.1_g00001.1, Sme2.5_06005.1_g00002.1, Sme2.5_06013.1_g00003.1, Sme2.5_06038.1_g00002.1, Sme2.5_06060.1_g00001.1, Sme2.5_06086.1_g00001.1, Sme2.5_06126.1_g00002.1, Sme2.5_06143.1_g00002.1, Sme2.5_06143.1_g00003.1, Sme2.5_06156.1_g00002.1, Sme2.5_06171.1_g00008.1, Sme2.5_06189.1_g00009.1, Sme2.5_06204.1_g00001.1, Sme2.5_06232.1_g00002.1, Sme2.5_06238.1_g00003.1, Sme2.5_06280.1_g00001.1, Sme2.5_06291.1_g00002.1, Sme2.5_06293.1_g00001.1, Sme2.5_06323.1_g00002.1, Sme2.5_06324.1_g00002.1, Sme2.5_06356.1_g00001.1,
Sme2.5_06363.1_g00006.1, Sme2.5_06366.1_g00002.1, Sme2.5_06391.1_g00006.1, Sme2.5_06399.1_g00001.1, Sme2.5_06416.1_g00002.1, Sme2.5_06417.1_g00006.1, Sme2.5_06427.1_g00001.1, Sme2.5_06448.1_g00002.1, Sme2.5_06451.1_g00001.1, Sme2.5_06459.1_g00003.1, Sme2.5_06475.1_g00001.1, Sme2.5_06485.1_g00005.1, Sme2.5_06501.1_g00001.1, Sme2.5_06501.1_g00002.1, Sme2.5_06507.1_g00001.1, Sme2.5_06508.1_g00004.1, Sme2.5_06527.1_g00002.1, Sme2.5_06540.1_g00010.1, Sme2.5_06541.1_g00002.1, Sme2.5_06614.1_g00004.1, Sme2.5_06694.1_g00003.1, Sme2.5_06705.1_g00001.1, Sme2.5_06715.1_g00003.1, Sme2.5_06728.1_g00008.1, Sme2.5_06735.1_g00004.1,
Sme2.5_06742.1_g00002.1, Sme2.5_06742.1_g00003.1, Sme2.5_06752.1_g00002.1, Sme2.5_06768.1_g00003.1, Sme2.5_06778.1_g00002.1, Sme2.5_06787.1_g00001.1, Sme2.5_06821.1_g00002.1, Sme2.5_06821.1_g00006.1, Sme2.5_06826.1_g00003.1, Sme2.5_06827.1_g00002.1, Sme2.5_06830.1_g00003.1, Sme2.5_06833.1_g00002.1, Sme2.5_06856.1_g00001.1, Sme2.5_06883.1_g00001.1, Sme2.5_06889.1_g00002.1, Sme2.5_06902.1_g00004.1, Sme2.5_06914.1_g00001.1, Sme2.5_06935.1_g00002.1, Sme2.5_06941.1_g00003.1, Sme2.5_06970.1_g00001.1, Sme2.5_06993.1_g00001.1, Sme2.5_06999.1_g00002.1, Sme2.5_07018.1_g00003.1, Sme2.5_07023.1_g00004.1, Sme2.5_07032.1_g00003.1,
Sme2.5_07032.1_g00004.1, Sme2.5_07035.1_g00007.1, Sme2.5_07036.1_g00004.1, Sme2.5_07042.1_g00003.1, Sme2.5_07055.1_g00010.1, Sme2.5_07070.1_g00004.1, Sme2.5_07072.1_g00003.1, Sme2.5_07077.1_g00004.1, Sme2.5_07083.1_g00001.1, Sme2.5_07083.1_g00002.1, Sme2.5_07099.1_g00001.1, Sme2.5_07114.1_g00005.1, Sme2.5_07163.1_g00002.1, Sme2.5_07177.1_g00001.1, Sme2.5_07198.1_g00004.1, Sme2.5_07210.1_g00002.1, Sme2.5_07228.1_g00002.1, Sme2.5_07234.1_g00001.1, Sme2.5_07238.1_g00002.1, Sme2.5_07242.1_g00001.1, Sme2.5_07274.1_g00003.1, Sme2.5_07278.1_g00002.1, Sme2.5_07283.1_g00002.1, Sme2.5_07316.1_g00002.1, Sme2.5_07379.1_g00002.1,
Sme2.5_07385.1_g00005.1, Sme2.5_07387.1_g00001.1, Sme2.5_07399.1_g00003.1, Sme2.5_07422.1_g00003.1, Sme2.5_07432.1_g00007.1, Sme2.5_07439.1_g00003.1, Sme2.5_07440.1_g00003.1, Sme2.5_07454.1_g00003.1, Sme2.5_07454.1_g00004.1, Sme2.5_07481.1_g00002.1, Sme2.5_07489.1_g00004.1, Sme2.5_07502.1_g00001.1, Sme2.5_07531.1_g00002.1, Sme2.5_07610.1_g00001.1, Sme2.5_07618.1_g00002.1, Sme2.5_07622.1_g00003.1, Sme2.5_07654.1_g00002.1, Sme2.5_07661.1_g00005.1, Sme2.5_07671.1_g00002.1, Sme2.5_07674.1_g00002.1, Sme2.5_07684.1_g00002.1, Sme2.5_07696.1_g00004.1, Sme2.5_07716.1_g00002.1, Sme2.5_07722.1_g00001.1, Sme2.5_07734.1_g00001.1,
Sme2.5_07737.1_g00003.1, Sme2.5_07773.1_g00001.1, Sme2.5_07773.1_g00002.1, Sme2.5_07798.1_g00003.1, Sme2.5_07799.1_g00002.1, Sme2.5_07817.1_g00003.1, Sme2.5_07865.1_g00001.1, Sme2.5_07869.1_g00001.1, Sme2.5_07881.1_g00005.1, Sme2.5_07890.1_g00001.1, Sme2.5_07949.1_g00001.1, Sme2.5_07953.1_g00001.1, Sme2.5_07981.1_g00006.1, Sme2.5_08053.1_g00004.1, Sme2.5_08053.1_g00005.1, Sme2.5_08059.1_g00003.1, Sme2.5_08070.1_g00001.1, Sme2.5_08107.1_g00001.1, Sme2.5_08141.1_g00001.1, Sme2.5_08151.1_g00001.1, Sme2.5_08153.1_g00005.1, Sme2.5_08193.1_g00004.1, Sme2.5_08225.1_g00001.1, Sme2.5_08249.1_g00005.1, Sme2.5_08266.1_g00003.1,
Sme2.5_08272.1_g00003.1, Sme2.5_08307.1_g00003.1, Sme2.5_08321.1_g00003.1, Sme2.5_08341.1_g00004.1, Sme2.5_08410.1_g00002.1, Sme2.5_08484.1_g00003.1, Sme2.5_08498.1_g00001.1, Sme2.5_08508.1_g00001.1, Sme2.5_08537.1_g00005.1, Sme2.5_08546.1_g00001.1, Sme2.5_08571.1_g00002.1, Sme2.5_08645.1_g00001.1, Sme2.5_08659.1_g00002.1, Sme2.5_08724.1_g00003.1, Sme2.5_08736.1_g00001.1, Sme2.5_08754.1_g00003.1, Sme2.5_08765.1_g00003.1, Sme2.5_08825.1_g00002.1, Sme2.5_08825.1_g00003.1, Sme2.5_08926.1_g00001.1, Sme2.5_08932.1_g00002.1, Sme2.5_08994.1_g00002.1, Sme2.5_08994.1_g00003.1, Sme2.5_09096.1_g00001.1, Sme2.5_09141.1_g00003.1,
Sme2.5_09214.1_g00002.1, Sme2.5_09255.1_g00001.1, Sme2.5_09281.1_g00001.1, Sme2.5_09304.1_g00001.1, Sme2.5_09326.1_g00001.1, Sme2.5_09361.1_g00001.1, Sme2.5_09377.1_g00002.1, Sme2.5_09401.1_g00002.1, Sme2.5_09474.1_g00001.1, Sme2.5_09481.1_g00005.1, Sme2.5_09533.1_g00001.1, Sme2.5_09617.1_g00004.1, Sme2.5_09622.1_g00001.1, Sme2.5_09629.1_g00003.1, Sme2.5_09640.1_g00002.1, Sme2.5_09641.1_g00003.1, Sme2.5_09680.1_g00001.1, Sme2.5_09700.1_g00002.1, Sme2.5_09705.1_g00001.1, Sme2.5_09764.1_g00003.1, Sme2.5_09790.1_g00005.1, Sme2.5_09793.1_g00004.1, Sme2.5_09802.1_g00003.1, Sme2.5_09826.1_g00002.1, Sme2.5_09979.1_g00001.1,
Sme2.5_09997.1_g00001.1, Sme2.5_10005.1_g00001.1, Sme2.5_10072.1_g00001.1, Sme2.5_10106.1_g00002.1, Sme2.5_10123.1_g00002.1, Sme2.5_10138.1_g00001.1, Sme2.5_10169.1_g00001.1, Sme2.5_10180.1_g00001.1, Sme2.5_10243.1_g00002.1, Sme2.5_10292.1_g00004.1, Sme2.5_10312.1_g00002.1, Sme2.5_10340.1_g00001.1, Sme2.5_10367.1_g00001.1, Sme2.5_10389.1_g00004.1, Sme2.5_10438.1_g00001.1, Sme2.5_10442.1_g00003.1, Sme2.5_10454.1_g00002.1, Sme2.5_10531.1_g00001.1, Sme2.5_10536.1_g00002.1, Sme2.5_10614.1_g00002.1, Sme2.5_10632.1_g00002.1, Sme2.5_10662.1_g00002.1, Sme2.5_10738.1_g00001.1, Sme2.5_10768.1_g00002.1, Sme2.5_10815.1_g00002.1,
Sme2.5_10864.1_g00002.1, Sme2.5_10877.1_g00002.1, Sme2.5_10917.1_g00001.1, Sme2.5_10997.1_g00001.1, Sme2.5_11031.1_g00002.1, Sme2.5_11036.1_g00001.1, Sme2.5_11038.1_g00003.1, Sme2.5_11041.1_g00003.1, Sme2.5_11042.1_g00001.1, Sme2.5_11075.1_g00001.1, Sme2.5_11080.1_g00002.1, Sme2.5_11135.1_g00001.1, Sme2.5_11154.1_g00001.1, Sme2.5_11159.1_g00005.1, Sme2.5_11179.1_g00004.1, Sme2.5_11192.1_g00001.1, Sme2.5_11202.1_g00004.1, Sme2.5_11245.1_g00002.1, Sme2.5_11263.1_g00002.1, Sme2.5_11327.1_g00001.1, Sme2.5_11333.1_g00002.1, Sme2.5_11354.1_g00001.1, Sme2.5_11367.1_g00001.1, Sme2.5_11373.1_g00001.1, Sme2.5_11385.1_g00001.1,
Sme2.5_11390.1_g00001.1, Sme2.5_11394.1_g00001.1, Sme2.5_11401.1_g00002.1, Sme2.5_11433.1_g00001.1, Sme2.5_11449.1_g00001.1, Sme2.5_11453.1_g00001.1, Sme2.5_11453.1_g00002.1, Sme2.5_11551.1_g00001.1, Sme2.5_11551.1_g00002.1, Sme2.5_11599.1_g00001.1, Sme2.5_11709.1_g00004.1, Sme2.5_11714.1_g00001.1, Sme2.5_11714.1_g00002.1, Sme2.5_11730.1_g00001.1, Sme2.5_11730.1_g00003.1, Sme2.5_11807.1_g00001.1, Sme2.5_11829.1_g00001.1, Sme2.5_11843.1_g00001.1, Sme2.5_11907.1_g00001.1, Sme2.5_11907.1_g00002.1, Sme2.5_11931.1_g00001.1, Sme2.5_11958.1_g00002.1, Sme2.5_12030.1_g00001.1, Sme2.5_12033.1_g00002.1, Sme2.5_12113.1_g00004.1,
Sme2.5_12114.1_g00004.1, Sme2.5_12169.1_g00001.1, Sme2.5_12316.1_g00001.1, Sme2.5_12388.1_g00001.1, Sme2.5_12462.1_g00002.1, Sme2.5_12525.1_g00002.1, Sme2.5_12532.1_g00001.1, Sme2.5_12534.1_g00004.1, Sme2.5_12535.1_g00001.1, Sme2.5_12535.1_g00002.1, Sme2.5_12616.1_g00001.1, Sme2.5_12667.1_g00002.1, Sme2.5_12667.1_g00003.1, Sme2.5_12752.1_g00003.1, Sme2.5_12758.1_g00001.1, Sme2.5_12772.1_g00002.1, Sme2.5_12845.1_g00002.1, Sme2.5_12857.1_g00002.1, Sme2.5_12945.1_g00001.1, Sme2.5_13032.1_g00003.1, Sme2.5_13038.1_g00003.1, Sme2.5_13119.1_g00001.1, Sme2.5_13202.1_g00002.1, Sme2.5_13244.1_g00001.1, Sme2.5_13264.1_g00003.1,
Sme2.5_13306.1_g00001.1, Sme2.5_13311.1_g00003.1, Sme2.5_13362.1_g00001.1, Sme2.5_13396.1_g00001.1, Sme2.5_13465.1_g00001.1, Sme2.5_13543.1_g00001.1, Sme2.5_13546.1_g00001.1, Sme2.5_13547.1_g00004.1, Sme2.5_13701.1_g00002.1, Sme2.5_13701.1_g00003.1, Sme2.5_13766.1_g00002.1, Sme2.5_13776.1_g00001.1, Sme2.5_13865.1_g00001.1, Sme2.5_13865.1_g00002.1, Sme2.5_13961.1_g00001.1, Sme2.5_13974.1_g00001.1, Sme2.5_13986.1_g00001.1, Sme2.5_13996.1_g00003.1, Sme2.5_14138.1_g00002.1, Sme2.5_14139.1_g00001.1, Sme2.5_14142.1_g00001.1, Sme2.5_14187.1_g00003.1, Sme2.5_14251.1_g00002.1, Sme2.5_14251.1_g00003.1, Sme2.5_14300.1_g00001.1,
Sme2.5_14414.1_g00002.1, Sme2.5_14479.1_g00002.1, Sme2.5_14529.1_g00001.1, Sme2.5_14553.1_g00001.1, Sme2.5_14605.1_g00001.1, Sme2.5_14695.1_g00002.1, Sme2.5_14726.1_g00001.1, Sme2.5_14775.1_g00001.1, Sme2.5_14822.1_g00002.1, Sme2.5_15207.1_g00001.1, Sme2.5_15228.1_g00002.1, Sme2.5_15242.1_g00001.1, Sme2.5_15518.1_g00002.1, Sme2.5_15608.1_g00001.1, Sme2.5_15655.1_g00001.1, Sme2.5_15930.1_g00001.1, Sme2.5_15957.1_g00002.1, Sme2.5_16065.1_g00002.1, Sme2.5_16185.1_g00001.1, Sme2.5_16276.1_g00001.1, Sme2.5_16386.1_g00002.1, Sme2.5_16761.1_g00002.1, Sme2.5_16831.1_g00001.1, Sme2.5_16832.1_g00002.1, Sme2.5_16895.1_g00001.1,
Sme2.5_17104.1_g00001.1, Sme2.5_17122.1_g00001.1, Sme2.5_17147.1_g00001.1, Sme2.5_17192.1_g00001.1, Sme2.5_17285.1_g00001.1, Sme2.5_17427.1_g00001.1, Sme2.5_17762.1_g00001.1, Sme2.5_17879.1_g00001.1, Sme2.5_17954.1_g00001.1, Sme2.5_18190.1_g00001.1, Sme2.5_18220.1_g00001.1, Sme2.5_18224.1_g00001.1, Sme2.5_18528.1_g00002.1, Sme2.5_18612.1_g00002.1, Sme2.5_18685.1_g00001.1, Sme2.5_18895.1_g00001.1, Sme2.5_19001.1_g00001.1, Sme2.5_19006.1_g00001.1, Sme2.5_19078.1_g00001.1, Sme2.5_19717.1_g00002.1, Sme2.5_19802.1_g00001.1, Sme2.5_19858.1_g00001.1, Sme2.5_20563.1_g00002.1, Sme2.5_20601.1_g00001.1, Sme2.5_20609.1_g00001.1,
Sme2.5_20715.1_g00001.1, Sme2.5_21092.1_g00002.1, Sme2.5_21301.1_g00002.1, Sme2.5_21316.1_g00001.1, Sme2.5_22227.1_g00001.1, Sme2.5_22227.1_g00002.1, Sme2.5_23332.1_g00001.1, Sme2.5_23732.1_g00001.1, Sme2.5_23868.1_g00001.1, Sme2.5_24584.1_g00001.1, Sme2.5_24586.1_g00001.1, Sme2.5_25313.1_g00001.1, Sme2.5_25664.1_g00001.1, Sme2.5_26175.1_g00001.1, Sme2.5_26276.1_g00001.1, Sme2.5_28693.1_g00001.1, Sme2.5_28825.1_g00001.1, Sme2.5_29161.1_g00001.1, Sme2.5_29237.1_g00001.1, Sme2.5_29849.1_g00001.1, Sme2.5_30174.1_g00001.1, Sme2.5_30770.1_g00001.1, Sme2.5_31405.1_g00001.1, Sme2.5_32612.1_g00001.1

Regulon: Sme2.5_02389.1_g00002.1 targets
